# Protein translocation > chloroplast > inner envelope TIC translocation system > AAA-ATPase motor complex > malate dehydrogenase component

Organism: Manihot esculenta
Source: MapMan bin assignment (MapMan store resource 540)

Genes assigned to this bin (2):
- LOC110599910 (malate dehydrogenase, chloroplastic)
- LOC110618260 (malate dehydrogenase, chloroplastic)

Identifier: 23.1.3.4.3
Parent bin: Protein translocation > chloroplast > inner envelope TIC translocation system > AAA-ATPase motor complex
